AGORA2 Fusobacterium nucleatum subsp vincentii 4 1 13: Valine, leucine, and isoleucine metabolism
Organism: Fusobacterium nucleatum subsp vincentii 4 1 13
5 reactions and 7 genes.

- 2 2-methylbutanoyl-CoA(4-) + O2 → 2 2-methylcrotonoyl-CoA(4-) + 2 H2O in the cytosol. (S)-2-methylbutanoyl-CoA:oxygen 2,3-oxidoreductase (EC 1.3.8.1), encoded by 469606.3.peg.1143 or 469606.3.peg.1586 or 469606.3.peg.710. MetaNetX MNXR79601.
- 2 isobutyryl-CoA(4-) + O2 → 2 2-Methylprop-2-enoyl-CoA + 2 H2O in the cytosol. acyl-CoA dehydrogenase (Isobutiryl-CoA) (EC 1.3.8.1), encoded by 469606.3.peg.1143 or 469606.3.peg.1586 or 469606.3.peg.710. MetaNetX MNXR428.
- 3-hydroxy-2-methylpropanoate + NAD+ → 2-methyl-3-oxopropanoate + H+ + NADH in the cytosol. 3 hydroxyisobutyrate dehydrogenase (EC 1.1.1.31), encoded by 469606.3.peg.1425. MetaNetX MNXR2960.
- 2-methylacetoacetyl-CoA(4-) + CoA → Acetyl-CoA + Propanoyl-CoA in the cytosol. 2-Methylacetyl-CoA thiolase (EC 2.3.1.16), encoded by 469606.3.peg.100. MetaNetX MNXR342.
- Acetoacetate + Succinyl-CoA ⇌ Acetoacetyl-CoA + Succinate in the cytosol. 3-oxoacid CoA-transferase (Succinyl-CoA: acetoacetate) (EC 2.8.3.5), encoded by 469606.3.peg.1851 and 469606.3.peg.1852. MetaNetX MNXR3946.

Genes: 469606.3.peg.1143, 469606.3.peg.1586, 469606.3.peg.710, 469606.3.peg.1425, 469606.3.peg.100, 469606.3.peg.1851, 469606.3.peg.1852